MapMan bin: Chromatin organisation > post-translational histone modification > histone acetylation
Species: Marchantia polymorpha
Database: MapMan bin assignment (MapMan store resource 538)
Identifier: 12.3.2
Parent bin: Chromatin organisation > post-translational histone modification
Child terms with annotated genes: Chromatin organisation > post-translational histone modification > histone acetylation > NuA4 histone acetyltransferase complex (16); Chromatin organisation > post-translational histone modification > histone acetylation > histone acetyltransferase (HAC/HPCAT) (1); Chromatin organisation > post-translational histone modification > histone acetylation > HD1-type histone deacetylase family (17); Chromatin organisation > post-translational histone modification > histone acetylation > HD2-type histone deacetylase (HD2/HDT) (1); Chromatin organisation > post-translational histone modification > histone acetylation > SIRTUIN-type histone deacetylase (SRT) (2)

Chromatin organisation > post-translational histone modification > histone acetylation > NuA4 histone acetyltransferase complex (16):
- mapoly0010s0094
- mapoly0014s0003
- mapoly0014s0119
- mapoly0014s0220
- mapoly0016s0079
- mapoly0055s0054
- mapoly0056s0111
- mapoly0059s0092
- mapoly0063s0059
- mapoly0072s0079
- mapoly0075s0051
- mapoly0092s0082
- mapoly0099s0054
- mapoly0108s0031
- mapoly0165s0024
- mapoly0169s0015

Chromatin organisation > post-translational histone modification > histone acetylation > histone acetyltransferase (HAC/HPCAT) (1):
mapoly0072s0083

Chromatin organisation > post-translational histone modification > histone acetylation > HD1-type histone deacetylase family (17):
mapoly0001s0348, mapoly0001s0480, mapoly0004s0154, mapoly0007s0200, mapoly0007s0276, mapoly0024s0027, mapoly0029s0117, mapoly0045s0043, mapoly0049s0028, mapoly0050s0019, mapoly0076s0044, mapoly0086s0082, mapoly0104s0042, mapoly0107s0034, mapoly0128s0032, mapoly0214s0003, mapoly0629s0001

Chromatin organisation > post-translational histone modification > histone acetylation > HD2-type histone deacetylase (HD2/HDT) (1):
mapoly0048s0048

Chromatin organisation > post-translational histone modification > histone acetylation > SIRTUIN-type histone deacetylase (SRT) (2):
mapoly0037s0047, mapoly0093s0042
